Pathway: Integrated stress response (ISR) signaling pathway - Flavobacterium capsici
KEGG pathway fcj04156
Organism: Flavobacterium capsici (Prokaryotes > Bacteria > Bacteroidota > Flavobacterium)
Derived from the reference map by orthology, which does not show that the pathway is active here.
Only part of this genome's gene assignments is listed here.
Class: Cellular Processes > Cell growth and death

## Genes
* dnaK (RN605_06250): molecular chaperone DnaK [K04043]
* groL (RN605_07560): (GenBank) chaperonin GroEL [K04077; EC 5.6.1.7]
* htpG (RN605_06605): molecular chaperone HtpG [K04079]
